Organism: Selaginella moellendorffii
Source: MapMan bin assignment (PLAZA 5.0)

Genes assigned to this bin (1):
- SMO298G0044

MapMan bin: Photosynthesis > photophosphorylation > chlororespiration > NADH dehydrogenase-like (NDH) complex > lumen subcomplex L > component PnsL5
Identifier: 1.1.8.1.4.5
Parent bin: Photosynthesis > photophosphorylation > chlororespiration > NADH dehydrogenase-like (NDH) complex > lumen subcomplex L
